Organism: Prevotella intermedia. Proteins placed by automatic annotation (unreviewed entries).

Sub-pathway: N-formimidoyl-L-glutamate from L-histidine
Step 1 of 3: histidine ammonia-lyase (EC 4.3.1.3). Genes: hutH (D2S45_01040, A0A3R7XML0)
  L-histidine = trans-urocanate + NH4(+) [RHEA:21232]
Step 2 of 3: urocanate hydratase (EC 4.2.1.49). Genes: D2S45_01045 (A0A3R8G8S9)
  4-imidazolone-5-propanoate = trans-urocanate + H2O [RHEA:13101]
Step 3 of 3: imidazolonepropionase (EC 3.5.2.7). Genes: hutI (D2S45_01035, A0A3R8N6D2)
  4-imidazolone-5-propanoate + H2O = N-formimidoyl-L-glutamate [RHEA:23660]

Not placed at a step:
Other members. Genes: ftcD (D2S45_01050, A0A1P8JN79)

Pathway: L-histidine degradation into L-glutamate (amino-acid degradation) in Prevotella intermedia.
